Organism: Mucilaginibacter mallensis. Proteins placed by automatic annotation (unreviewed entries).

Sub-pathway: (S)-malate from fumarate
Step 1 of 1: fumarate hydratase (EC 4.2.1.2). Genes: fumC (SAMN05216490_4631, A0A1H2C4N1)
  (S)-malate = fumarate + H2O [RHEA:12460]

Sub-pathway: isocitrate from oxaloacetate
Step 1 of 2: citrate synthase (unknown stereospecificity) (EC 2.3.3.16); citrate (Si)-synthase (EC 2.3.3.1). Genes: SAMN05216490_2966 (A0A1H1Z512)
  oxaloacetate + acetyl-CoA + H2O = citrate + CoA + H(+) [RHEA:16845]
Step 2 of 2: aconitate hydratase (EC 4.2.1.3). Genes: SAMN05216490_0173 (A0A1H1MV32)
  citrate = D-threo-isocitrate [RHEA:10336]

Sub-pathway: succinate from succinyl-CoA (ligase route)
Step 1 of 1: succinate--CoA ligase (ADP-forming) (EC 6.2.1.5); succinate--CoA ligase (GDP-forming) (EC 6.2.1.4). Genes: sucC (SAMN05216490_1834, A0A1H1V4Z3), sucD (SAMN05216490_3419, A0A1H2A8E0)
  succinate + ATP + CoA = succinyl-CoA + ADP + phosphate [RHEA:17661]
  GTP + succinate + CoA = succinyl-CoA + GDP + phosphate [RHEA:22120]

Pathway: tricarboxylic acid cycle (carbohydrate metabolism) in Mucilaginibacter mallensis.
